Cell cycle organisation > organelle division > plastid division > thylakoid integrity regulatory factor (FZL)
Panicum hallii, MapMan bin assignment (PLAZA 5.0)

Identifier: 13.6.1.7
Parent bin: Cell cycle organisation > organelle division > plastid division

Genes assigned to this bin (1):
- Pahal.3G294900
